D-ribose degradation in Planococcus massiliensis

Class: Carbohydrate metabolism. Proteins placed by automatic annotation (unreviewed entries).

Member: deoxyribokinase (EC 2.7.1.229). Genes: rbsK (BN1080_02745, A0A098ER17)
  2-deoxy-D-ribose + ATP = 2-deoxy-D-ribose 5-phosphate + ADP + H(+) [RHEA:30871]
